Pathway: Arginine and proline metabolism - Methylovorus glucosotrophus
KEGG pathway mei00330
Organism: Methylovorus glucosotrophus (Prokaryotes > Bacteria > Betaproteobacteria > Methylovorus)
Derived from the reference map by orthology, which does not show that the pathway is active here.
Class: Metabolism > Amino acid metabolism

Proline biosynthesis, glutamate => proline (module M00015, complete in this genome)
(1) L-Glutamate => L-Glutamyl 5-phosphate. ATP + L-Glutamate <=> ADP + L-Glutamyl 5-phosphate (R00239, EC 2.7.2.11). Catalysed by glutamate 5-kinase: Msip34_0515.
(2) L-Glutamyl 5-phosphate => L-Glutamate 5-semialdehyde. L-Glutamate 5-semialdehyde + Orthophosphate + NADP+ <=> L-Glutamyl 5-phosphate + NADPH + H+ (R03313, EC 1.2.1.41). Catalysed by glutamate-5-semialdehyde dehydrogenase: Msip34_0571.
(3) L-Glutamate 5-semialdehyde <=> (S)-1-Pyrroline-5-carboxylate. L-Glutamate 5-semialdehyde <=> (S)-1-Pyrroline-5-carboxylate + H2O (R03314). Non-enzymatic.
(4) (S)-1-Pyrroline-5-carboxylate <=> L-Proline. L-Proline + NADP+ <=> (S)-1-Pyrroline-5-carboxylate + NADPH + H+ (R01251, EC 1.5.1.2). Catalysed by pyrroline-5-carboxylate reductase: Msip34_0621.

Polyamine biosynthesis, arginine => agmatine => putrescine => spermidine (module M00133, partly present)
(1) L-Arginine => Agmatine. L-Arginine <=> Agmatine + CO2 (R00566, EC 4.1.1.19). Catalysed by arginine decarboxylase: Msip34_0887.
(2) Agmatine => Putrescine. Reaction R01157. No gene is listed for this step.
(3) New starting compound: S-Adenosyl-L-methionine => S-Adenosylmethioninamine. Reaction R00178. No gene is listed for this step.
(4) S-Adenosylmethioninamine + Putrescine => Spermidine. S-Adenosylmethioninamine + Putrescine <=> 5'-Methylthioadenosine + Spermidine (R01920, EC 2.5.1.16). Catalysed by spermidine synthase: Msip34_0893.

Further reactions
(S)-1-Pyrroline-5-carboxylate <=> L-Proline. L-Proline + NAD+ <=> (S)-1-Pyrroline-5-carboxylate + NADH + H+ (R01248, EC 1.5.1.2). Catalysed by pyrroline-5-carboxylate reductase: Msip34_0621.
Creatinine <=> Creatine. Creatinine + H2O <=> Creatine (R01884, EC 3.5.2.10). Catalysed by creatinine amidohydrolase: Msip34_0948.
L-1-Pyrroline-3-hydroxy-5-carboxylate => Hydroxyproline. Hydroxyproline + NAD+ <=> L-1-Pyrroline-3-hydroxy-5-carboxylate + NADH + H+ (R03291, EC 1.5.1.2). Catalysed by pyrroline-5-carboxylate reductase: Msip34_0621.
L-1-Pyrroline-3-hydroxy-5-carboxylate => Hydroxyproline. Hydroxyproline + NADP+ <=> L-1-Pyrroline-3-hydroxy-5-carboxylate + NADPH + H+ (R03293, EC 1.5.1.2). Catalysed by pyrroline-5-carboxylate reductase: Msip34_0621.
L-erythro-4-Hydroxyglutamate => (4R)-4-Hydroxy-2-oxoglutarate. L-erythro-4-Hydroxyglutamate + 2-Oxoglutarate <=> (4R)-4-Hydroxy-2-oxoglutarate + L-Glutamate (R05052, EC 2.6.1.1). Catalysed by aspartate aminotransferase: Msip34_1261.
L-erythro-4-Hydroxyglutamate => (4R)-4-Hydroxy-2-oxoglutarate. D-Aspartate + (4R)-4-Hydroxy-2-oxoglutarate <=> Oxaloacetate + L-erythro-4-Hydroxyglutamate (R05053, EC 2.6.1.21). Catalysed by D-alanine transaminase: Msip34_2540.
Peptide => L-Proline. Peptide + H2O <=> L-Proline + Peptide (R00135, EC 3.4.11.5). Catalysed by proline iminopeptidase: Msip34_2349.

Modules complete in this genome
Proline biosynthesis, glutamate => proline (M00015)
